A KEGG organism pathway
Organism: Bizionia sp. M204 (Prokaryotes > Bacteria > Bacteroidota > Bizionia)
The steps and any description are KEGG's general ones. This genome's genes are matched to them by orthology.

## Reaction sequence 1
1. UMP <=> UDP. ATP + UMP <=> ADP + UDP (R00158, EC 2.7.4.22). Catalysed by uridylate kinase: GMA17_14730.
2. UDP <=> UTP. ATP + UDP <=> ADP + UTP (R00156, EC 2.7.4.6). Catalysed by nucleoside-diphosphate kinase: GMA17_07705.
3. UTP => CTP. ATP + UTP + Ammonia <=> ADP + Orthophosphate + CTP (R00571, EC 6.3.4.2). Catalysed by CTP synthase: GMA17_08320. Alternatively: ATP + UTP + L-Glutamine + H2O <=> ADP + Orthophosphate + CTP + L-Glutamate (R00573, EC 6.3.4.2). Catalysed by CTP synthase: GMA17_08320.
4. CTP <=> CDP. ATP + CDP <=> ADP + CTP (R00570, EC 2.7.4.6). Catalysed by nucleoside-diphosphate kinase: GMA17_07705.

## Reaction sequence 2
1. ADP => dADP. dADP + Thioredoxin disulfide + H2O <=> Thioredoxin + ADP (R02017, EC 1.17.4.1). Catalysed by ribonucleoside-diphosphate reductase alpha chain: GMA17_01555, GMA17_14510; ribonucleoside-diphosphate reductase beta chain: GMA17_14505.
2. dADP => dATP. ATP + dADP <=> ADP + dATP (R01137, EC 2.7.4.6). Catalysed by nucleoside-diphosphate kinase: GMA17_07705.
3. New starting compound: GDP => dGDP. dGDP + Thioredoxin disulfide + H2O <=> GDP + Thioredoxin (R02019, EC 1.17.4.1). Catalysed by ribonucleoside-diphosphate reductase alpha chain: GMA17_01555, GMA17_14510; ribonucleoside-diphosphate reductase beta chain: GMA17_14505.
4. dGDP => dGTP. ATP + dGDP <=> ADP + dGTP (R01857, EC 2.7.4.6). Catalysed by nucleoside-diphosphate kinase: GMA17_07705.
5. New starting compound: CDP => dCDP. dCDP + Thioredoxin disulfide + H2O <=> Thioredoxin + CDP (R02024, EC 1.17.4.1). Catalysed by ribonucleoside-diphosphate reductase alpha chain: GMA17_01555, GMA17_14510; ribonucleoside-diphosphate reductase beta chain: GMA17_14505.
6. dCDP <=> dCTP. ATP + dCDP <=> ADP + dCTP (R02326, EC 2.7.4.6). Catalysed by nucleoside-diphosphate kinase: GMA17_07705.
7. New starting compound: UDP => dUDP. dUDP + Thioredoxin disulfide + H2O <=> Thioredoxin + UDP (R02018, EC 1.17.4.1). Catalysed by ribonucleoside-diphosphate reductase alpha chain: GMA17_01555, GMA17_14510; ribonucleoside-diphosphate reductase beta chain: GMA17_14505.
8. dUDP <=> dUTP. ATP + dUDP <=> ADP + dUTP (R02331, EC 2.7.4.6). Catalysed by nucleoside-diphosphate kinase: GMA17_07705.

## Reaction sequence 3
1. L-Glutamine => Carbamoyl phosphate. 2 ATP + L-Glutamine + HCO3- + H2O <=> 2 ADP + Orthophosphate + L-Glutamate + Carbamoyl phosphate (R00575, EC 6.3.5.5). Catalysed by carbamoyl-phosphate synthase large subunit: carB (GMA17_06940); carbamoyl-phosphate synthase small subunit: carA (GMA17_00850).
2. Carbamoyl phosphate => N-Carbamoyl-L-aspartate. Carbamoyl phosphate + L-Aspartate <=> Orthophosphate + N-Carbamoyl-L-aspartate (R01397, EC 2.1.3.2). Catalysed by aspartate carbamoyltransferase catalytic subunit: GMA17_03510.
3. N-Carbamoyl-L-aspartate <=> (S)-Dihydroorotate. (S)-Dihydroorotate + H2O <=> N-Carbamoyl-L-aspartate (R01993, EC 3.5.2.3). Catalysed by dihydroorotase: GMA17_05040, GMA17_11330.
4. (S)-Dihydroorotate <=> Orotate. (S)-Dihydroorotate + Quinone <=> Orotate + Hydroquinone (R01868, EC 1.3.5.2). Catalysed by dihydroorotate dehydrogenase: GMA17_07825.
5. Orotate + 5-Phospho-alpha-D-ribose 1-diphosphate <=> Orotidine 5'-phosphate. Orotidine 5'-phosphate + Diphosphate <=> Orotate + 5-Phospho-alpha-D-ribose 1-diphosphate (R01870, EC 2.4.2.10). Catalysed by orotate phosphoribosyltransferase: GMA17_09235.
6. Orotidine 5'-phosphate => UMP. Orotidine 5'-phosphate <=> UMP + CO2 (R00965, EC 4.1.1.23). Catalysed by orotidine-5'-phosphate decarboxylase: pyrF (GMA17_01570).

## Reaction sequence 4 (genes listed for only part of it)
1. UDP => dUDP. Reaction R02018 (GMA17_01555, GMA17_14510, GMA17_14505), as in step 7 of reaction sequence 2.
2. dUDP <=> dUTP. Reaction R02331 (GMA17_07705), as in step 8 of reaction sequence 2.
3. dUTP => dUMP. dUTP + H2O <=> dUMP + Diphosphate (R02100, EC 3.6.1.23). Catalysed by dUTP diphosphatase: GMA17_12620.
4. dUMP => dTMP. dUMP + 5,10-Methylenetetrahydrofolate <=> Dihydrofolate + dTMP (R02101, EC 2.1.1.45). Catalysed by thymidylate synthase: GMA17_00060.
5. dTMP => dTDP. Reaction R02094. No gene is listed for this step.
6. dTDP <=> dTTP. ATP + dTDP <=> ADP + dTTP (R02093, EC 2.7.4.6). Catalysed by nucleoside-diphosphate kinase: GMA17_07705.

## Further reactions
* Uracil => UMP. UMP + Diphosphate <=> Uracil + 5-Phospho-alpha-D-ribose 1-diphosphate (R00966, EC 2.4.2.9). Catalysed by uracil phosphoribosyltransferase: GMA17_12720; pyrimidine operon attenuation protein / uracil phosphoribosyltransferase: GMA17_02110, pyrR (GMA17_03505).
* UMP => Uridine. UMP + H2O <=> Uridine + Orthophosphate (R00963, EC 3.1.3.5). Catalysed by 5'-nucleotidase: GMA17_02400; 5'/3'-nucleotidase: surE (GMA17_10460).
* Uridine => UMP. ATP + Uridine <=> ADP + UMP (R00964, EC 2.7.1.48). Catalysed by uridine kinase: GMA17_07555.
* Uridine => UMP. UTP + Uridine <=> UDP + UMP (R00967). Catalysed by uridine kinase: GMA17_07555.
* Uridine => UMP. GTP + Uridine <=> GDP + UMP (R00968, EC 2.7.1.48). Catalysed by uridine kinase: GMA17_07555.
* Uridine => UMP. ITP + Uridine <=> IDP + UMP (R00970). Catalysed by uridine kinase: GMA17_07555.
* Uridine <=> Uracil. Uridine + Orthophosphate <=> Uracil + alpha-D-Ribose 1-phosphate (R01876, EC 2.4.2.3). Catalysed by uridine phosphorylase: GMA17_04955.
* Uridine => UMP. dGTP + Uridine <=> dGDP + UMP (R01880). Catalysed by uridine kinase: GMA17_07555.
* Uridine => UMP. dTTP + Uridine <=> dTDP + UMP (R02097). Catalysed by uridine kinase: GMA17_07555.
* Uridine => UMP. dCTP + Uridine <=> dCDP + UMP (R02327). Catalysed by uridine kinase: GMA17_07555.
* Uridine => UMP. dUTP + Uridine <=> dUDP + UMP (R02332). Catalysed by uridine kinase: GMA17_07555.
* dUMP => Deoxyuridine. dUMP + H2O <=> Deoxyuridine + Orthophosphate (R02102, EC 3.1.3.5). Catalysed by 5'-nucleotidase: GMA17_02400; 5'/3'-nucleotidase: surE.
* Deoxyuridine => dUMP. ATP + Deoxyuridine <=> ADP + dUMP (R02099, EC 2.7.1.21). Catalysed by thymidine kinase: GMA17_13355.
* Deoxyuridine <=> Uracil. Deoxyuridine + Orthophosphate <=> Uracil + 2-Deoxy-D-ribose 1-phosphate (R02484, EC 2.4.2.3). Catalysed by uridine phosphorylase: GMA17_04955.
* dTMP => Thymidine. dTMP + H2O <=> Thymidine + Orthophosphate (R01569, EC 3.1.3.5). Catalysed by 5'-nucleotidase: GMA17_02400; 5'/3'-nucleotidase: surE.
* Thymidine => dTMP. ATP + Thymidine <=> ADP + dTMP (R01567, EC 2.7.1.21). Catalysed by thymidine kinase: GMA17_13355.
* dTTP => dTMP. dTTP + H2O <=> dTMP + Diphosphate (R11323, EC 3.6.1.-). Catalysed by nucleoside triphosphate pyrophosphatase: maf (GMA17_06245).
* UTP => UMP. UTP + H2O <=> UMP + Diphosphate (R00662, EC 3.6.1.-). Catalysed by nucleoside triphosphate pyrophosphatase: maf.
* CTP => CMP. CTP + H2O <=> CMP + Diphosphate (R00515, EC 3.6.1.-). Catalysed by nucleoside triphosphate pyrophosphatase: maf.
* Cytidine => CMP. ATP + Cytidine <=> ADP + CMP (R00513, EC 2.7.1.48). Catalysed by uridine kinase: GMA17_07555.
* CMP => Cytidine. CMP + H2O <=> Cytidine + Orthophosphate (R00511, EC 3.1.3.5). Catalysed by 5'-nucleotidase: GMA17_02400; 5'/3'-nucleotidase: surE.
* Cytidine => CMP. UTP + Cytidine <=> UDP + CMP (R00516). Catalysed by uridine kinase: GMA17_07555.
* CMP <=> CDP. ATP + CMP <=> ADP + CDP (R00512, EC 2.7.4.25). Catalysed by CMP/dCMP kinase: GMA17_03495.
* dCMP => dUMP. dCMP + H2O <=> dUMP + Ammonia (R01663, EC 3.5.4.12). Catalysed by dCMP deaminase: GMA17_14455.
* dCMP => Deoxycytidine. dCMP + H2O <=> Deoxycytidine + Orthophosphate (R01664, EC 3.1.3.5). Catalysed by 5'-nucleotidase: GMA17_02400; 5'/3'-nucleotidase: surE.
* Deoxycytidine => dCMP. ATP + Deoxycytidine <=> ADP + dCMP (R01666, EC 2.7.1.74). Catalysed by deoxyadenosine/deoxycytidine kinase: GMA17_00110.
* dCMP <=> dCDP. ATP + dCMP <=> ADP + dCDP (R01665, EC 2.7.4.25). Catalysed by CMP/dCMP kinase: GMA17_03495.
* 2'-Deoxy-5-hydroxymethylcytidine-5'-diphosphate => 2'-Deoxy-5-hydroxymethylcytidine-5'-triphosphate. 2'-Deoxy-5-hydroxymethylcytidine-5'-diphosphate + ATP <=> 2'-Deoxy-5-hydroxymethylcytidine-5'-triphosphate + ADP (R00139, EC 2.7.4.6). Catalysed by nucleoside-diphosphate kinase: GMA17_07705.
* Deoxycytidine => Deoxyuridine. Deoxycytidine + H2O <=> Deoxyuridine + Ammonia (R02485, EC 3.5.4.5). Catalysed by cytidine deaminase: cdd (GMA17_01115).
* Cytidine => CMP. GTP + Cytidine <=> GDP + CMP (R00517, EC 2.7.1.48). Catalysed by uridine kinase: GMA17_07555.
* Cytidine => CMP. dATP + Cytidine <=> dADP + CMP (R01548). Catalysed by uridine kinase: GMA17_07555.
* Cytidine => Uridine. Cytidine + H2O <=> Uridine + Ammonia (R01878, EC 3.5.4.5). Catalysed by cytidine deaminase: cdd.
* Cytidine => CMP. dGTP + Cytidine <=> dGDP + CMP (R02091). Catalysed by uridine kinase: GMA17_07555.
* Cytidine => CMP. dCTP + Cytidine <=> dCDP + CMP (R02371). Catalysed by uridine kinase: GMA17_07555.
* Cytidine => CMP. dUTP + Cytidine <=> dUDP + CMP (R02372). Catalysed by uridine kinase: GMA17_07555.
* 3'-UMP => Uridine. 3'-UMP + H2O <=> Uridine + Orthophosphate (R01877, EC 3.1.3.6). Catalysed by 5'/3'-nucleotidase: surE.
* 3'-CMP => Cytidine. 3'-CMP + H2O <=> Cytidine + Orthophosphate (R02370, EC 3.1.3.6). Catalysed by 5'/3'-nucleotidase: surE.

## Compounds on the reference map, across all species
UDP; DNA; RNA; CMP; CTP; L-Glutamine; UTP; Urea; beta-Alanine; UMP; Uracil; CDP; 5-Phospho-alpha-D-ribose 1-diphosphate; Carbamoyl phosphate; Thymine; Thymidine; 3-Oxopropanoate; dCMP; Orotate; Uridine; (S)-Dihydroorotate; dTDP; dTMP; dUMP; Cytosine; Malonate; 5,6-Dihydrouracil; N-Carbamoyl-L-aspartate; dCTP; dTTP; dUTP; Cytidine; Deoxyuridine; 2-Deoxy-D-ribose 1-phosphate; dCDP; Barbiturate; Deoxycytidine; 3',5'-Cyclic CMP; 3-Hydroxypropanoate; Orotidine 5'-phosphate; Pseudouridine 5'-phosphate; (R)-3-Amino-2-methylpropanoate; dUDP; 3'-UMP; Carbamate; Pseudouridine; Methylmalonate; 2',3'-Cyclic CMP; 2',3'-Cyclic UMP; 5-Methylcytosine; 3-Ureidopropionate; 5-Hydroxymethyldeoxycytidylate; 5-Methylbarbiturate; 3'-CMP; P1,P4-Bis(5'-uridyl) tetraphosphate; 2'-Deoxy-5-hydroxymethylcytidine-5'-diphosphate; 2'-Deoxy-5-hydroxymethylcytidine-5'-triphosphate; 3-Oxo-3-ureidopropanoate; (Z)-3-Ureidoacrylate peracid; (Z)-3-Peroxyaminoacrylate; Aminoacrylate; Ureidoacrylate; 3-Oxo-3-ureidoisobutyrate; (R)-5,6-Dihydrothymine; (R)-3-Ureidoisobutyrate; 3',5'-Cyclic UMP

Name of this pathway: Pyrimidine metabolism - Bizionia sp. M204
KEGG pathway bia00240
Class: Metabolism > Nucleotide metabolism

## Modules complete in this genome
* Pyrimidine ribonucleotide biosynthesis, UMP => UDP/UTP,CDP/CTP (M00052)
* Deoxyribonucleotide biosynthesis, ADP/GDP/CDP/UDP => dATP/dGTP/dCTP/dUTP (M00053)

## Related pathways
* Pentose phosphate pathway; Arginine biosynthesis; Alanine, aspartate and glutamate metabolism; Valine, leucine and isoleucine degradation; beta-Alanine metabolism
